MapMan bin: Protein homeostasis > ubiquitin-proteasome system > N-degron pathways > Ac/N-degron pathway > Doa10 E3 ubiquitin ligase complex
Species: Gossypium hirsutum
Database: MapMan bin assignment (PLAZA 5.0)
Identifier: 19.2.1.1.1
Parent bin: Protein homeostasis > ubiquitin-proteasome system > N-degron pathways > Ac/N-degron pathway
Child terms with annotated genes: Protein homeostasis > ubiquitin-proteasome system > N-degron pathways > Ac/N-degron pathway > Doa10 E3 ubiquitin ligase complex > E3 ubiquitin ligase component Doa10 (5); Protein homeostasis > ubiquitin-proteasome system > N-degron pathways > Ac/N-degron pathway > Doa10 E3 ubiquitin ligase complex > E2 ubiquitin-conjugating component Ubc32 (4); Protein homeostasis > ubiquitin-proteasome system > N-degron pathways > Ac/N-degron pathway > Doa10 E3 ubiquitin ligase complex > E2 ubiquitin-conjugating component Ubc33/34 (6)

Protein homeostasis > ubiquitin-proteasome system > N-degron pathways > Ac/N-degron pathway > Doa10 E3 ubiquitin ligase complex > E3 ubiquitin ligase component Doa10 (5):
Gohir.A13G042500, Gohir.A03G187850, Gohir.D13G040900, Gohir.A03G187800, Gohir.D02G208600

Protein homeostasis > ubiquitin-proteasome system > N-degron pathways > Ac/N-degron pathway > Doa10 E3 ubiquitin ligase complex > E2 ubiquitin-conjugating component Ubc32 (4):
- Gohir.A09G234900
- Gohir.A10G171400
- Gohir.D09G235700
- Gohir.D10G178500

Protein homeostasis > ubiquitin-proteasome system > N-degron pathways > Ac/N-degron pathway > Doa10 E3 ubiquitin ligase complex > E2 ubiquitin-conjugating component Ubc33/34 (6):
Gohir.A06G142800, Gohir.A10G048037, Gohir.D06G148500, Gohir.D10G051032, Gohir.D07G051800, Gohir.D05G314400
